# O-Antigen nucleotide sugar biosynthesis - Thermoclostridium stercorarium subsp. stercorarium DSM 8532
KEGG pathway css00541
Organism: Thermoclostridium stercorarium subsp. stercorarium DSM 8532 (Prokaryotes > Bacteria > Clostridia > Thermoclostridium)
Derived from the reference map by orthology, which does not show that the pathway is active here.
Class: Metabolism > Glycan biosynthesis and metabolism

GDP-L-Fuc biosynthesis, GDP-Man => GDP-L-Fuc (module M01016, complete in this genome)
(1) GDP-mannose => GDP-4-dehydro-6-deoxy-D-mannose. GDP-mannose <=> GDP-4-dehydro-6-deoxy-D-mannose + H2O (R00888, EC 4.2.1.47). Catalysed by GDPmannose 4,6-dehydratase: gmd (Cst_c15650).
(2) GDP-4-dehydro-6-deoxy-D-mannose => GDP-L-fucose. GDP-L-fucose + NADP+ <=> GDP-4-dehydro-6-deoxy-D-mannose + NADPH + H+ (R05692, EC 1.1.1.271). Catalysed by GDP-L-fucose synthase: Cst_c15660.

UDP-GalNAcA biosynthesis, UDP-GlcNAc => UDP-GalNAcA (module M01036, partly present)
(1) UDP-N-acetyl-alpha-D-glucosamine => UDP-N-acetyl-2-amino-2-deoxy-D-glucuronate. UDP-N-acetyl-alpha-D-glucosamine + 2 NAD+ + H2O <=> UDP-N-acetyl-2-amino-2-deoxy-D-glucuronate + 2 NADH + 2 H+ (R00421, EC 1.1.1.136). Catalysed by UDP-N-acetyl-D-glucosamine/UDP-N-acetyl-D-galactosamine dehydrogenase: capL (Cst_c01660).
(2) UDP-N-acetyl-2-amino-2-deoxy-D-glucuronate <=> UDP-N-acetyl-D-galactosaminuronic acid. Reaction R08706. No gene is listed for this step.
(3) From the substrate of step 1: UDP-N-acetyl-alpha-D-glucosamine => UDP-N-acetyl-D-galactosamine. Reaction R00418. No gene is listed for this step.
(4) UDP-N-acetyl-D-galactosamine => UDP-N-acetyl-D-galactosaminuronic acid. UDP-N-acetyl-D-galactosamine + 2 NAD+ + H2O <=> UDP-N-acetyl-D-galactosaminuronic acid + 2 NADH + 2 H+ (R06894, EC 1.1.1.-). Catalysed by UDP-N-acetyl-D-glucosamine/UDP-N-acetyl-D-galactosamine dehydrogenase: capL.

Further reactions
* UDP-N-acetyl-alpha-D-glucosamine <=> UDP-N-acetyl-D-mannosamine (R00420, EC 5.1.3.14). Catalysed by UDP-N-acetylglucosamine 2-epimerase (non-hydrolysing): wecB (Cst_c25600).
* D-Mannose 1-phosphate <=> GDP-mannose. GTP + D-Mannose 1-phosphate <=> Diphosphate + GDP-mannose (R00885, EC 2.7.7.13). Catalysed by mannose-1-phosphate guanylyltransferase: xanB (Cst_c15760).
* D-Glucose 1-phosphate <=> UDP-glucose. UTP + D-Glucose 1-phosphate <=> Diphosphate + UDP-glucose (R00289, EC 2.7.7.9). Catalysed by UTP--glucose-1-phosphate uridylyltransferase: gtaB (Cst_c03280).
* N-Acetyl-alpha-D-glucosamine 1-phosphate => UDP-N-acetyl-alpha-D-glucosamine. UTP + N-Acetyl-alpha-D-glucosamine 1-phosphate <=> Diphosphate + UDP-N-acetyl-alpha-D-glucosamine (R00416, EC 2.7.7.23). Catalysed by bifunctional UDP-N-acetylglucosamine pyrophosphorylase / glucosamine-1-phosphate N-acetyltransferase: glmU (Cst_c25010).

Other genes on the map
* galE (Cst_c22850): UDP-glucose 4-epimerase GalE [K01784; EC 5.1.3.2]
* manA2 (Cst_c12050): mannose-6-phosphate isomerase ManA [K01809; EC 5.3.1.8]

Modules complete in this genome
* GDP-L-Fuc biosynthesis, GDP-Man => GDP-L-Fuc (M01016)
